Transferases: transferring sulfur-containing groups (EC 2.8) in the metabolic network rhea_LEIBR of Leishmania braziliensis

- lipoyl synthase: 2 oxidized [2Fe-2S]-[ferredoxin] + [[Fe-S] cluster scaffold protein carrying a second [4Fe-4S](2+) cluster] + N(6)-octanoyl-L-lysyl-[protein] + 2 S-adenosyl-L-methionine <=> 2 reduced [2Fe-2S]-[ferredoxin] + N(6)-[(R)-dihydrolipoyl]-L-lysyl-[protein] + [[Fe-S] cluster scaffold protein] + 2 5'-deoxyadenosine + 2 hydrogen sulfide + 4 Fe(3+) + 2 L-methionine [generic compartment 1]. Genes: LbrM19_V2.0670. EC 2.8.1.8
